Organism: Martinezella lusitana. Proteins placed by automatic annotation (unreviewed entries).

Member: 3-hydroxyisobutyrate dehydrogenase (EC 1.1.1.31). Genes: GA0061101_11367 (A0A1C3WLM9), mmsB (GR212_01740, A0A6L9TYH2), GGD46_005306 (A0A7X0IVJ1)
  3-hydroxy-2-methylpropanoate + NAD(+) = 2-methyl-3-oxopropanoate + NADH + H(+) [RHEA:17681]

Pathway: L-valine degradation (amino-acid degradation) in Martinezella lusitana.
